A KEGG organism pathway
Organism: Halobaculum magnesiiphilum (Prokaryotes > Archaea > Methanobacteriota > Halobaculum)
Projected from a reference pathway through KEGG orthologs, so not all of it need apply to this organism.

Reaction sequence 1 (genes listed for only part of it):
(1) Pyruvate => (R)-2-Methylmalate. Reaction R07399. No gene is listed for this step.
(2) (R)-2-Methylmalate <=> 2-Methylmaleate. (R)-2-Methylmalate <=> 2-Methylmaleate + H2O (R03896, EC 4.2.1.35). Catalysed by 3-isopropylmalate/(R)-2-methylmalate dehydratase large subunit: leuC (K6T50_14885); 3-isopropylmalate/(R)-2-methylmalate dehydratase small subunit: K6T50_14890.
(3) 2-Methylmaleate <=> D-erythro-3-Methylmalate. 2-Methylmaleate + H2O <=> D-erythro-3-Methylmalate (R03898, EC 4.2.1.35). Catalysed by 3-isopropylmalate/(R)-2-methylmalate dehydratase large subunit: leuC; 3-isopropylmalate/(R)-2-methylmalate dehydratase small subunit: K6T50_14890.
(4) D-erythro-3-Methylmalate <=> 2-Oxobutanoate. 2-Oxobutanoate + CO2 + NADH + H+ <=> D-erythro-3-Methylmalate + NAD+ (R00994, EC 1.1.1.85). Catalysed by 3-isopropylmalate dehydrogenase: K6T50_14895.

Further reactions:
- Pyruvate => (S)-2-Acetolactate. (S)-2-Acetolactate + CO2 <=> 2 Pyruvate (R00226, EC 2.2.1.6). Catalysed by acetolactate synthase I/II/III large subunit: K6T50_04050, ilvB (K6T50_14865); acetolactate synthase I/III small subunit: ilvN (K6T50_14870).
- Itaconate <=> Itaconyl-CoA. ATP + Itaconate + CoA <=> ADP + Orthophosphate + Itaconyl-CoA (R02404, EC 6.2.1.5). Catalysed by succinyl-CoA synthetase alpha subunit: sucD (K6T50_06345); succinyl-CoA synthetase beta subunit: sucC (K6T50_06340).
- (3S)-Citramalyl-CoA <=> Itaconyl-CoA. (3S)-Citramalyl-CoA <=> Itaconyl-CoA + H2O (R02491, EC 4.2.1.56). Catalysed by itaconyl-CoA hydratase: K6T50_17560.

The pathway described above: C5-Branched dibasic acid metabolism - Halobaculum magnesiiphilum
KEGG pathway hmp00660
Class: Metabolism > Carbohydrate metabolism
